TRNA-queuosine biosynthesis in Agitococcus lubricus

Class: tRNA modification. Proteins placed by automatic annotation (unreviewed entries).

Member: preQ1 synthase (EC 1.7.1.13). Genes: queF (C8N29_108137, A0A2T5IZ11)
  7-aminomethyl-7-carbaguanine + 2 NADP(+) = 7-cyano-7-carbaguanine + 2 NADPH + 3 H(+) [RHEA:13409]
Member: tRNA-guanosine(34) preQ1 transglycosylase (EC 2.4.2.29). Genes: tgt (C8N29_104107, A0A2T5J1A1)
  7-aminomethyl-7-carbaguanine + guanosine(34) in tRNA = 7-aminomethyl-7-carbaguanosine(34) in tRNA + guanine [RHEA:24104]
Member: S-adenosylmethionine:tRNA ribosyltransferase-isomerase (EC 2.4.99.17). Genes: queA (C8N29_104108, A0A2T5J102)
  7-aminomethyl-7-carbaguanosine(34) in tRNA + S-adenosyl-L-methionine = epoxyqueuosine(34) in tRNA + adenine + L-methionine + 2 H(+) [RHEA:32155]
Member: epoxyqueuosine reductase (EC 1.17.99.6). Genes: queG (C8N29_10629, A0A2T5IZL2)
  epoxyqueuosine(34) in tRNA + AH2 = queuosine(34) in tRNA + A + H2O [RHEA:32159]
